IMP biosynthesis via salvage pathway in Parasedimentitalea huanghaiensis

Class: Purine metabolism. Proteins placed by automatic annotation (unreviewed entries).

Sub-pathway: IMP from hypoxanthine
Step 1 of 1: hypoxanthine phosphoribosyltransferase (EC 2.4.2.8). Genes: hpt (GO984_01255, A0A6L6W9C4)
  IMP + diphosphate = hypoxanthine + 5-phospho-alpha-D-ribose 1-diphosphate [RHEA:17973]
  GMP + diphosphate = guanine + 5-phospho-alpha-D-ribose 1-diphosphate [RHEA:25424]
